Carbohydrate-active enzymes of one genome, by CAZy family (locus or protein name [GenBank protein]).
Glycoside Hydrolases (GH) in 49 proteins; GlycosylTransferases (GT) in 78 proteins; Carbohydrate Esterases (CE) in 4 proteins; Carbohydrate-Binding Modules (CBM) in 6 proteins

GH1 (1): F3X89_12755 [QRM38631.1]
GH2 (3): F3X89_15550 [QRM39144.1]; F3X89_07920 [QRM37725.1]; F3X89_24700 [QRM40978.1]
GH3 (3): F3X89_23555 [QRM41694.1]; F3X89_23905 [QRM40826.1]; F3X89_06045 (NagZ) [QRM37380.1]
GH4 (2): F3X89_24710 [QRM40980.1]; F3X89_24735 [QRM40985.1]
GH5 (2): F3X89_18410 [QRM39657.1]; F3X89_15940 [QRM39954.1]
GH8 (1): F3X89_27955 [QRM41588.1]
GH13 (2): F3X89_10375 [QRM38182.1]; F3X89_01320 [QRM36491.1]
GH16 (5): F3X89_25415 [QRM41113.1]; F3X89_27415 [QRM41489.1]; F3X89_21180 [QRM40350.1]; F3X89_24610 [QRM40962.1]; F3X89_19730 [QRM40085.1]
GH20 (1): F3X89_18490 [QRM39673.1]
GH23 (4): F3X89_27095 [QRM41427.1]; F3X89_03975 [QRM36991.1]; F3X89_09305 [QRM37980.1]; F3X89_09330 [QRM37984.1]
GH24 (1): F3X89_03675 [QRM36935.1]
GH25 (3): F3X89_21650 [QRM40438.1]; F3X89_02240 [QRM36662.1]; F3X89_09350 [QRM37988.1]
GH26 (1): F3X89_21145 [QRM40346.1]
GH42 (1): F3X89_26720 [QRM41360.1]
GH43+CBM91 (1): F3X89_07900 [QRM37721.1]
GH51 (1): F3X89_25050 [QRM41045.1]
GH63 (1): F3X89_23855 [QRM40816.1]
GH78 (1): F3X89_14880 [QRM39018.1]
GH102 (1): F3X89_16805 [QRM39367.1]
GH103 (4): F3X89_16640 [QRM39335.1]; F3X89_09355 [QRM37989.1]; F3X89_12390 [QRM38562.1]; F3X89_17550 [QRM39499.1]
GH127 (1): F3X89_27025 [QRM41414.1]
GH144 (1): F3X89_15065 [QRM39053.1]
GH154 (1): F3X89_15485 [QRM39132.1]
GHnc (3): F3X89_29265 [QRM41950.1]; F3X89_15495 [QRM39134.1]; F3X89_01210 [QRM39827.1]
GT1 (3): F3X89_27000 [QRM41409.1]; F3X89_24765 [QRM40991.1]; F3X89_24775 [QRM40993.1]
GT2 (19): F3X89_25225 [QRM41079.1]; F3X89_26640 [QRM41345.1]; F3X89_25675 [QRM41163.1]; F3X89_25390 [QRM41108.1]; F3X89_25680 [QRM41164.1]; F3X89_27945 (BcsA) [QRM41586.1]; F3X89_03520 [QRM36907.1]; F3X89_24600 [QRM40960.1]; F3X89_24625 [QRM40964.1]; F3X89_24595 [QRM40959.1]; F3X89_18680 [QRM39708.1]; F3X89_15100 [QRM39059.1]; F3X89_08925 [QRM39891.1]; F3X89_21195 [QRM40353.1]; F3X89_24635 [QRM40966.1]; F3X89_21130 [QRM40343.1]; F3X89_24590 [QRM40958.1]; F3X89_20920 [QRM40311.1]; F3X89_02685 [QRM36747.1]
GT2+GT2 (1): F3X89_04935 [QRM37175.1]
GT2+GT4 (1): F3X89_16350 [QRM39284.1]
GT4 (15): F3X89_25420 [QRM41114.1]; F3X89_26340 [QRM41290.1]; F3X89_25410 [QRM41112.1]; F3X89_25355 [QRM41709.1]; F3X89_26390 [QRM41717.1]; F3X89_16295 [QRM39274.1]; F3X89_24825 [QRM41001.1]; F3X89_09110 [QRM37942.1]; F3X89_15095 [QRM39058.1]; F3X89_04750 [QRM37138.1]; F3X89_04765 [QRM37141.1]; F3X89_16320 [QRM39964.1]; F3X89_10410 [QRM38189.1]; F3X89_09820 [QRM38074.1]; F3X89_24770 [QRM40992.1]
GT4+GT4 (2): F3X89_26305 [QRM41284.1]; F3X89_16300 [QRM39275.1]
GT4+GTnc (1): F3X89_25380 [QRM41106.1]
GT5 (1): F3X89_12540 (GlgA) [QRM38589.1]
GT8 (1): F3X89_11875 [QRM39915.1]
GT19 (1): F3X89_06490 (LpxB) [QRM37458.1]
GT20 (1): F3X89_19105 (OtsA) [QRM39789.1]
GT25 (3): F3X89_18425 [QRM39660.1]; F3X89_12285 [QRM38541.1]; F3X89_11785 [QRM38447.1]
GT26 (1): F3X89_01285 [QRM36484.1]
GT28 (1): F3X89_09245 (MurG) [QRM37969.1]
GT30 (1): F3X89_01890 [QRM36599.1]
GT35 (1): F3X89_12525 [QRM38586.1]
GT41 (2): F3X89_19285 [QRM39998.1]; F3X89_01155 [QRM36459.1]
GT45 (1): F3X89_08540 [QRM37839.1]
GT51 (5): F3X89_18625 (PbpC) [QRM39697.1]; F3X89_15760 (MtgA) [QRM39952.1]; F3X89_05320 [QRM37246.1]; F3X89_17690 [QRM39977.1]; F3X89_03325 [QRM36872.1]
GT73 (1): F3X89_09830 [QRM38076.1]
GT83 (2): F3X89_21255 [QRM40364.1]; F3X89_03515 [QRM36906.1]
GT84+GH189+GH94 (1): F3X89_15890 [QRM39208.1]
GT107 (1): F3X89_08865 [QRM39890.1]
GT107+GT107 (1): F3X89_26345 [QRM41291.1]
GT119 (1): F3X89_09250 (FtsW) [QRM37970.1]
GT121 (1): F3X89_16135 [QRM39250.1]
GT140 (1): F3X89_16365 [QRM39286.1]
GTnc (6): F3X89_08545 [QRM37840.1]; F3X89_09825 [QRM38075.1]; F3X89_02030 [QRM36622.1]; F3X89_11735 [QRM38439.1]; F3X89_24605 [QRM40961.1]; F3X89_21240 [QRM40361.1]
CE4 (2): F3X89_10585 (PuuE) [QRM38222.1]; F3X89_04385 [QRM37071.1]
CE9 (1): F3X89_15640 (NagA) [QRM39161.1]
CE11 (1): F3X89_09200 [QRM37960.1]
CBM48+GH13 (2): F3X89_12530 (GlgB) [QRM38587.1]; F3X89_12550 (GlgX) [QRM38591.1]
CBM50 (2): F3X89_04140 [QRM37022.1]; F3X89_12350 [QRM38554.1]
CBM50+CBM50 (1): F3X89_06090 [QRM37389.1]

The entry described above is Rhizobium rhizogenes LBA9402.